Membrane bioenergetics in Streptomyces auratus AGR0001
Subsystem of EMBL GEMs Streptomyces auratus AGR0001, a genome-scale metabolic model of Streptomyces auratus AGR0001. It holds 3 reactions and 3 genes.
The model file names no subsystems; reactions are grouped by the subsystem or pathway that their identifiers have in BiGG, VMH, KEGG or MetaCyc, so a group may be only a fragment of its pathway.

- FMN + H+ + NADPH → NADP+ + Flavin mononucleotide reduced in the cytosol. FMN reductase  NADPH dependent, no gene assigned.
- 2 H+ [cytosol] + 0.5 O2 [cytosol] + Menaquinol 7 [cytosol] → H2O [cytosol] + 2 H+ [extracellular space] + Menaquinone 7 [cytosol]. Menaquinol oxidase  71 protons, encoded by WP_006604362.1 and WP_006604363.1.
- H+ + NADH + Menaquinone 7 → NAD+ + Menaquinol 7 in the cytosol. NADH dehydrogenase  Menaquinone 7  no proton, encoded by WP_078568722.1.

Genes: WP_006604362.1, WP_006604363.1, WP_078568722.1